XMP biosynthesis via de novo pathway in Candidatus Kurthia intestinigallinarum

Class: Purine metabolism. Proteins placed by automatic annotation (unreviewed entries).

Sub-pathway: XMP from IMP
Step 1 of 1: IMP dehydrogenase (EC 1.1.1.205). Genes: guaB (QI30_00360, A0A433RYV9)
  IMP + NAD(+) + H2O = XMP + NADH + H(+) [RHEA:11708]
